One subsystem of EMBL GEMs Haematobacter massiliensis CCUG 47968, a genome-scale metabolic model of Haematobacter massiliensis CCUG 47968: 18 reactions and 22 genes.
The model file names no subsystems; reactions are grouped by the subsystem or pathway that their identifiers have in BiGG, VMH, KEGG or MetaCyc, so a group may be only a fragment of its pathway.

1. Murein D,D-endopeptidase (murein5px4p) (periplasm)
   H2O + Two disacharide linked murein units, pentapeptide crosslinked tetrapeptide (A2pm->D-ala) (middle of chain) => Two linked disacharide pentapeptide and tetrapeptide murein units (uncrosslinked, middle of chain)  (periplasm)
   Genes: WP_035707343.1 or WP_035707550.1

2. Murein D,D-endopeptidase (murein4px4px4p) (periplasm)
   H2O + Three disacharide linked murein units (tetrapeptide crosslinked tetrapeptide (A2pm->D-ala) & tetrapeptide corsslinked tetrapeptide (A2pm->D-ala)) (middle of chain) => Three disacharide linked murein units (tetrapeptide crosslinked tetrapeptide (A2pm->D-ala), one uncrosslinked tetrapaptide) (middle of chain)  (periplasm)
   Genes: WP_035707343.1 or WP_035707550.1

3. Murein lytic transglycosylase (murein4px4p4p) (periplasm)
   Three disacharide linked murein units (tetrapeptide crosslinked tetrapeptide (A2pm->D-ala), one uncrosslinked tetrapaptide) (middle of chain) => N-Acetyl-D-glucosamine(anhydrous)N-Acetylmuramyl-tetrapeptide + Two disacharide linked murein units, tetrapeptide corsslinked tetrapeptide (A2pm->D-ala) (middle of chain)  (periplasm)
   Genes: WP_035707642.1 or WP_035708151.1 or WP_035711629.1 or WP_084683962.1 or WP_084684174.1

4. N-Acetyl-D-glucosamine(anhydrous)N-Acetylmuramyl-tetrapeptide amidase (periplasm)
   N-Acetyl-D-glucosamine(anhydrous)N-Acetylmuramyl-tetrapeptide + H2O => L-alanine-D-glutamate-meso-2,6-diaminoheptanedioate-D-alanine + N-Acetyl-D-glucosamine(anhydrous)N-Acetylmuramic acid  (periplasm)
   Genes: WP_035706162.1 or WP_051911014.1

5. Tetrapeptide (LalaDgluMdapDala) transport via ABC system (periplasm)
   ATP [cytosol] + H2O [cytosol] + L-alanine-D-glutamate-meso-2,6-diaminoheptanedioate-D-alanine [periplasm] => L-alanine-D-glutamate-meso-2,6-diaminoheptanedioate-D-alanine [cytosol] + ADP [cytosol] + H+ [cytosol] + Phosphate [cytosol]
   Genes: WP_035710838.1 and WP_035711462.1 and WP_035711521.1 and WP_035711523.1 and WP_035711525.1

6. Tetrapeptide L,D-carboxypeptidase
   L-alanine-D-glutamate-meso-2,6-diaminoheptanedioate-D-alanine + H2O => L-alanine-D-glutamate-meso-2,6-diaminoheptanedioate + D-Alanine  (cytosol)

7. L-alanyl-gamma-D-glutamyl-meso-diaminopimelate hydrolase
   L-alanine-D-glutamate-meso-2,6-diaminoheptanedioate + H2O => Meso-2,6-Diaminoheptanedioate + L-alanine-D-glutamate  (cytosol)

8. L-alanyl-gamma-glutamate epimerase, EC 5.1.1.20
   L-alanine-D-glutamate <=> L-alanine-L-glutamate  (cytosol)
   Genes: WP_035706399.1

9. L-alanyl-gamma-L-glutamate peptidase, EC 3.4.13.18
   L-alanine-L-glutamate + H2O => L-Alanine + L-Glutamate  (cytosol)

10. UDP-N-acetylmuramate:L-alanyl-gamma-D-glutamyl-meso-diaminopimelate ligase
   L-alanine-D-glutamate-meso-2,6-diaminoheptanedioate + ATP + UDP-N-acetylmuramate => ADP + H+ + Phosphate + UDP-N-acetylmuramoyl-L-alanyl-D-gamma-glutamyl-meso-2,6-diaminopimelate  (cytosol)

11. Murein D,D-endopeptidase (murein4px4p) (periplasm)
   H2O + Two disacharide linked murein units, tetrapeptide corsslinked tetrapeptide (A2pm->D-ala) (middle of chain) => Two linked disacharide tetrapeptide murein units (uncrosslinked, middle of chain)  (periplasm)
   Genes: WP_035707343.1 or WP_035707550.1

12. Murein lytic transglycosylase (murein4p4p) (periplasm)
   Two linked disacharide tetrapeptide murein units (uncrosslinked, middle of chain) => 2 N-Acetyl-D-glucosamine(anhydrous)N-Acetylmuramyl-tetrapeptide  (periplasm)
   Genes: WP_035707642.1 or WP_035708151.1 or WP_035711629.1 or WP_084683962.1 or WP_084684174.1

13. Murein L,D-endopeptidase (murein3px3p) (periplasm)
   H2O + Two disacharide linked murein units, tripeptide crosslinked tripeptide (A2pm->A2pm) (middle of chain) => Two linked disacharide tripeptide murein units (uncrosslinked, middle of chain)  (periplasm)
   Genes: WP_035706830.1 or WP_035713424.1 or WP_051910870.1 or WP_051911392.1 or WP_084683952.1 or WP_084683997.1

14. Murein lytic transglycosylase (murein3p3p) (periplasm)
   Two linked disacharide tripeptide murein units (uncrosslinked, middle of chain) => 2 N-Acetyl-D-glucosamine(anhydrous)N-Acetylmuramyl-tripeptide  (periplasm)
   Genes: WP_035707642.1 or WP_035708151.1 or WP_035711629.1 or WP_084683962.1 or WP_084684174.1

15. N-Acetyl-D-glucosamine(anhydrous)N-Acetylmuramyl-tripeptide amidase (periplasm)
   N-Acetyl-D-glucosamine(anhydrous)N-Acetylmuramyl-tripeptide + H2O => L-alanine-D-glutamate-meso-2,6-diaminoheptanedioate + N-Acetyl-D-glucosamine(anhydrous)N-Acetylmuramic acid  (periplasm)
   Genes: WP_035706162.1 or WP_051911014.1

16. Tripeptide (LalaDgluMdap) transport via ABC system (periplasm)
   ATP [cytosol] + H2O [cytosol] + L-alanine-D-glutamate-meso-2,6-diaminoheptanedioate [periplasm] => L-alanine-D-glutamate-meso-2,6-diaminoheptanedioate [cytosol] + ADP [cytosol] + H+ [cytosol] + Phosphate [cytosol]
   Genes: WP_035708656.1 and WP_035710838.1 and WP_035711462.1 and WP_035711523.1 and WP_035711525.1

17. Murein L,D-endopeptidase (murein5px3p) (periplasm)
   H2O + Two disacharide linked murein units, pentapeptide corsslinked tripeptide (A2pm->A2pm) (middle of chain) => Two linked disacharide pentapeptide and tripeptide murein units (uncrosslinked, middle of chain)  (periplasm)
   Genes: WP_035706830.1 or WP_035713424.1 or WP_051910870.1 or WP_051911392.1 or WP_084683952.1 or WP_084683997.1

18. Murein lytic transglycosylase (murein4p3p) (periplasm)
   Two linked disacharide tetrapeptide and tripeptide murein units (uncrosslinked, middle of chain) => N-Acetyl-D-glucosamine(anhydrous)N-Acetylmuramyl-tripeptide + N-Acetyl-D-glucosamine(anhydrous)N-Acetylmuramyl-tetrapeptide  (periplasm)
   Genes: WP_035707642.1 or WP_035708151.1 or WP_035711629.1 or WP_084683962.1 or WP_084684174.1

Subsystem: Murein Recycling